MapMan bin: Amino acid metabolism > degradation > methionine
Species: Sorghum bicolor
Database: MapMan bin assignment (PLAZA 5.0)
Identifier: 4.2.9
Parent bin: Amino acid metabolism > degradation
Child terms with annotated genes: Amino acid metabolism > degradation > methionine > methionine gamma-lyase (1)

Amino acid metabolism > degradation > methionine > methionine gamma-lyase (1):
LOC8065691
